L-isoleucine biosynthesis in SAR86 cluster bacterium SAR86E

Class: Amino-acid biosynthesis. Proteins placed by automatic annotation (unreviewed entries).

Sub-pathway: 2-oxobutanoate from L-threonine
Step 1 of 1: threonine ammonia-lyase (EC 4.3.1.19). Genes: ilvA (B273_0990, K6H2X5)
  L-threonine = 2-oxobutanoate + NH4(+) [RHEA:22108]

Sub-pathway: L-isoleucine from 2-oxobutanoate
Step 1 of 4: acetolactate synthase (EC 2.2.1.6). Genes: ilvB (B273_1118, K6FDB0), ilvN (B273_1119, K6H230)
  2 pyruvate + H(+) = (2S)-2-acetolactate + CO2 [RHEA:25249]
Step 2 of 4: ketol-acid reductoisomerase (NADP(+)) (EC 1.1.1.86); ketol-acid reductoisomerase [NAD(P)(+)] (EC 1.1.1.383). Genes: ilvC (B273_1120, K6H239)
  (2R)-2,3-dihydroxy-3-methylbutanoate + NADP(+) = (2S)-2-acetolactate + NADPH + H(+) [RHEA:22068]
  (2R,3R)-2,3-dihydroxy-3-methylpentanoate + NADP(+) = (S)-2-ethyl-2-hydroxy-3-oxobutanoate + NADPH + H(+) [RHEA:13493]
Step 3 of 4: dihydroxy-acid dehydratase (EC 4.2.1.9). Genes: ilvD (B273_1098, K6GIL1)
  (2R,3R)-2,3-dihydroxy-3-methylpentanoate = (S)-3-methyl-2-oxopentanoate + H2O [RHEA:27694]
  (2R)-2,3-dihydroxy-3-methylbutanoate = 3-methyl-2-oxobutanoate + H2O [RHEA:24809]
Step 4 of 4: branched-chain-amino-acid transaminase (EC 2.6.1.42). Genes: ilvE (B273_0696, K6G451)
  L-isoleucine + 2-oxoglutarate = (S)-3-methyl-2-oxopentanoate + L-glutamate [RHEA:24801]
  L-valine + 2-oxoglutarate = 3-methyl-2-oxobutanoate + L-glutamate [RHEA:24813]
  L-leucine + 2-oxoglutarate = 4-methyl-2-oxopentanoate + L-glutamate [RHEA:18321]
